Urea degradation in Abditibacterium utsteinense

Class: Nitrogen metabolism. Proteins placed by automatic annotation (unreviewed entries).

Sub-pathway: CO(2) and NH(3) from urea (urease route)
Step 1 of 1: urease (EC 3.5.1.5). Genes: ureA (B1R32_10974, A0A2S8SSE2), ureC (B1R32_10976, A0A2S8SSH9)
  urea + 2 H2O + H(+) = hydrogencarbonate + 2 NH4(+) [RHEA:20557]
